# Phytohormone action > signalling peptides > CRP (cysteine-rich-peptide) category > EPF/EPFL-peptide activity > EPF-peptide receptor (TMM)

Organism: Aquilegia oxysepala
Source: MapMan bin assignment (PLAZA 5.0)

Genes assigned to this bin (3):
- Aqoxy5G00193
- Aqoxy7G03657
- Aqoxy1G01912

Identifier: 11.10.2.3.3
Parent bin: Phytohormone action > signalling peptides > CRP (cysteine-rich-peptide) category > EPF/EPFL-peptide activity
